One subsystem of 1914243.6 (emmamglass/ProbioticsAndWomensHealth), a genome-scale metabolic model of Citrobacter europaeus: 10 reactions and 11 genes.
The model file names no subsystems; reactions are grouped by the subsystem or pathway that their identifiers have in BiGG, VMH, KEGG or MetaCyc, so a group may be only a fragment of its pathway.
Identifiers like kphy:AOZ06_24390 are KEGG genes, often of other species, which seem to stand in for this genome's matching genes.

reaction | equation | compartment | EC | gene rule | PMID
4-isopropenyl-7-methyloxepan-2-one lactonohydrolase | (4S,7R)-4-Isopropenyl-7-methyl-2-oxo-oxepanone + H2O => (3S)-6-Hydroxy-3-isopropenyl-heptanoate + H+ | cytosol | 3.1.1.83 | kphy:AOZ06_24390 or palg:HFP57_06675 or aid:CTZ23_00565 or lmoi:VV02_16325 or lmoi:VV02_08280 | -
limonene-1,2-epoxide hydrolase | (1R,2R,4S)-1-methyl-4-(prop-1-en-2-yl)cyclohexane-1,2-diol => (4S)-Limonene-1,2-epoxide + H2O | cytosol | 3.3.2.8 | rha:RHA1_ro01516 | -
limonene-1,2-epoxide hydrolase | Limonene-1,2-diol => Limonene oxide + H2O | cytosol | 3.3.2.8 | rha:RHA1_ro01516 | -
Perillyl-alcohol:NAD+ oxidoreductase | Perillyl alcohol + NAD <=> Perillaldehyde + NADH + H+ | cytosol | 1.1.1.144 | ag:AAC25032 | -
limonene,NADPH:oxygen oxidoreductase | (+)-Limonene + NADPH + O2 + H+ => H2O + NADP + Limonene oxide | cytosol | 1.14.13.107 | sphj:BSL82_10485 or sals:SLNWT_0923 | -
(S)-limonene,NADH:oxygen oxidoreductase | NADH + O2 + H+ + Limonene => (4S)-Limonene-1,2-epoxide + H2O + NAD | cytosol | 1.14.13.107 | sphj:BSL82_10485 or sals:SLNWT_0923 | -
Limonene 1,2-Monooxygenase | NADH + O2 + H+ + (+)-Limonene => H2O + NAD + Limonene oxide | cytosol | 1.14.13.107 | sphj:BSL82_10485 or sals:SLNWT_0923 | -
(S)-limonene,NADPH:oxygen oxidoreductase | NADPH + O2 + H+ + Limonene => H2O + NADP + (4S)-Limonene-1,2-epoxide | cytosol | 1.14.13.107 | sphj:BSL82_10485 or sals:SLNWT_0923 | -
trans-2-Methyl-5-isopropylhexa-2,5-dienoyl-CoA hydro-lyase | trans-2-Methyl-5-isopropylhexa-2,5-dienoyl-CoA + H2O <=> 3-Hydroxy-2,6-dimethyl-5-methylene-heptanoyl-CoA | cytosol | 4.2.1.17 | cbra:A6J81_24535 or cbra:A6J81_16575 | -
cis-2-Methyl-5-isopropylhexa-2,5-dienoyl-CoA hydro-lyase | cis-2-Methyl-5-isopropylhexa-2,5-dienoyl-CoA + H2O <=> 3-Hydroxy-2,6-dimethyl-5-methylene-heptanoyl-CoA | cytosol | 4.2.1.17 | cbra:A6J81_24535 or cbra:A6J81_16575 | -

Genes: kphy:AOZ06_24390, palg:HFP57_06675, aid:CTZ23_00565, lmoi:VV02_16325, lmoi:VV02_08280, rha:RHA1_ro01516, ag:AAC25032, sphj:BSL82_10485, sals:SLNWT_0923, cbra:A6J81_24535, cbra:A6J81_16575

Subsystem: Limonene and pinene degradation